MapMan bin: Lipid metabolism > glycerolipid biosynthesis > cardiolipin > cardiolipin deacylase
Species: Ananas comosus
Database: MapMan bin assignment (PLAZA 5.0)
Identifier: 5.2.8.2
Parent bin: Lipid metabolism > glycerolipid biosynthesis > cardiolipin

Genes assigned to this bin (1):
- Aco027210
